Organism: Theobroma cacao
Source: CocoaCyc enzyme list, placed on PMN pathways by enzyme name (computationally predicted pathway/genome database)

Steps:
1. D-ribulose 5-phosphate => aldehydo-D-arabinose 5-phosphate (EC 5.3.1.13)
   enzyme: D-arabinose 5-phosphate isomerase, encoded by Thecc.01G256600
2. aldehydo-D-arabinose 5-phosphate <=> D-arabinofuranose 5-phosphate (spontaneous)
3. D-arabinofuranose 5-phosphate + H2O + phosphoenolpyruvate => 3-deoxy-D-manno-octulosonate 8-phosphate + phosphate (EC 2.5.1.55)
   enzyme: 3-deoxy-D-manno-octulosonate 8-phosphate synthase, encoded by Thecc.06G006500
4. 3-deoxy-D-manno-octulosonate 8-phosphate + H2O => 3-deoxy-α-D-manno-2-octulosonate + phosphate (EC 3.1.3.45)
   no enzyme is linked to this step in the database
5. 3-deoxy-α-D-manno-2-octulosonate + CTP => CMP-3-deoxy-β-D-manno-octulosonate + diphosphate (EC 2.7.7.38)
   enzyme: 3-deoxy-manno-octulosonate cytidylyltransferase, encoded by Thecc.07G083700

Genes (3): Thecc.01G256600, Thecc.06G006500, Thecc.07G083700

Pathway name: CMP-3-deoxy-D-manno-octulosonate biosynthesis

Identifier: PWY-1269
Synonyms: CMP-Kdo biosynthesis I
Pathway class: CMP-3-deoxy-D-manno-octulosonate Biosynthesis
Linked pathways: CMP-3-deoxy-β-D-manno-octulosonate -> Kdo transfer to lipid IVA I
Evidence in the reference record: experimental

Summary (from the reference record of this pathway):
This pathway is almost identical to CMP-KDO biosynthesis II (from D-arabinose 5-phosphate), were it not for the first step (D-arabinose 5-phosphate ← D-ribulose 5-phosphate) which has not been shown to exist in plants yet. The existence of a potential arabinose 5-phosphate isomerase has however been postulated, and a gene sharing sequence homology with the E. coli gene (kdsD) encoding this enzyme has been brought forward [PMID 15070398].
